L-arginine degradation via AST pathway in Idiomarina xiamenensis 10-D-4

Class: Amino-acid degradation. Proteins placed by automatic annotation (unreviewed entries).

Sub-pathway: L-glutamate and succinate from L-arginine
Step 2 of 5: N-succinylarginine dihydrolase (EC 3.5.3.23). Genes: astB (A10D4_06791, K2KB80)
  N(2)-succinyl-L-arginine + 2 H2O + 2 H(+) = N(2)-succinyl-L-ornithine + 2 NH4(+) + CO2 [RHEA:19533]
Step 4 of 5: succinylglutamate-semialdehyde dehydrogenase (EC 1.2.1.71). Genes: astD (A10D4_05617, K2JLY7)
  N-succinyl-L-glutamate 5-semialdehyde + NAD(+) + H2O = N-succinyl-L-glutamate + NADH + 2 H(+) [RHEA:10812]
Step 5 of 5: succinylglutamate desuccinylase (EC 3.5.1.96). Genes: astE (A10D4_06006, K2K901)
  N-succinyl-L-glutamate + H2O = L-glutamate + succinate [RHEA:15169]
